Mycolic acid biosynthesis in Rhodococcoides kyotonense

Class: Lipid metabolism. Proteins placed by automatic annotation (unreviewed entries).

Member: enoyl-[acyl-carrier-protein] reductase (NADH) (EC 1.3.1.9). Genes: A3K89_02210 (A0A177YFM2), SAMN05421642_101109 (A0A239CMW4)
  a 2,3-saturated acyl-CoA + NAD(+) = a (2E)-enoyl-CoA + NADH + H(+) [RHEA:18177]
  a 2,3-saturated acyl-[ACP] + NAD(+) = a (2E)-enoyl-[ACP] + NADH + H(+) [RHEA:10240]
Other members. Genes: A3K89_00405 (A0A177YPQ7), SAMN05421642_103334 (A0A239FJU5), SAMN05421642_11737 (A0A239MBB9), SAMN05421642_11736 (A0A239MDC1), SAMN05421642_12318 (A0A239MV87)
